Metabolism and regulation

Organism: Chenopodium quinoa
Source: Plant Reactome R-CQI-2744345; GO: metabolic process (GO:0008152)

Inferred computationally, by protein orthology, from the curated rice pathway; names of forms and residue numbers follow that pathway's proteins.

Contains the pathways:
- Generation of precursor metabolites and energy
- Amino acid metabolism
- Amine and polyamine biosynthesis
- Carbohydrate metabolism
- Cofactor biosyntheses
- Detoxification
- Hormone signaling, transport, and metabolism
- Secondary metabolism
- Fatty acid and lipid metabolism
- Inorganic nutrients metabolism
- Nucleotide metabolism
- Photorespiration

Members (sub-pathways included) (1203): AUR62000108, AUR62000162, AUR62000163, AUR62000179, AUR62000231, AUR62000306, AUR62000567, AUR62000900, AUR62001097, AUR62001201, AUR62001441, AUR62001790, AUR62001843, AUR62001926, AUR62002114, AUR62002291, AUR62002523, AUR62002608, AUR62002618, AUR62002697, AUR62002721, AUR62002735, AUR62002771, AUR62003158, AUR62003286, AUR62003388, AUR62003475, AUR62003530, AUR62003531, AUR62003536, AUR62003579, AUR62003840, AUR62003884, AUR62004196, AUR62004409, AUR62004458, AUR62004505, AUR62004514, AUR62005334, AUR62005465, AUR62005532, AUR62005617, AUR62006182, AUR62006651, AUR62006833, AUR62006966, AUR62007167, AUR62007204, AUR62007310, AUR62008169, AUR62008464, AUR62008737, AUR62008804, AUR62008875, AUR62009129, AUR62009132, AUR62009269, AUR62009284, AUR62009350, AUR62009386, AUR62009389, AUR62009631, AUR62009764, AUR62009831, AUR62011729, AUR62011730, AUR62011880, AUR62013094, AUR62013298, AUR62013299, AUR62013440, AUR62013651, AUR62013815, AUR62013957, AUR62014134, AUR62014147, AUR62014191, AUR62014203, AUR62014282, AUR62014285, AUR62014363, AUR62014824, AUR62015395, AUR62016372, AUR62016514, AUR62016561, AUR62016748, AUR62016772, AUR62016811, AUR62017066, AUR62017131, AUR62017133, AUR62017160, AUR62017288, AUR62018285, AUR62018363, AUR62018665, AUR62018713, AUR62018798, AUR62018839, AUR62018874, AUR62018879, AUR62019033, AUR62019067, AUR62019658, AUR62020044, AUR62020058, AUR62020252, AUR62020644, AUR62020860, AUR62021038, AUR62021629, AUR62021708, AUR62021793, AUR62021989, AUR62022333, AUR62022336, AUR62023244, AUR62023255, AUR62023338, AUR62023339, AUR62023449, AUR62023491, AUR62023779, AUR62023915, AUR62024020, AUR62024176, AUR62024289, AUR62024564, AUR62024986, AUR62025100, AUR62025155, AUR62025269, AUR62025385, AUR62025435, AUR62025548, AUR62025708, AUR62025993, AUR62026165, AUR62026359, AUR62026461, AUR62027128, AUR62027140, AUR62027480, AUR62027489, AUR62027645, AUR62027673, AUR62027708, AUR62027959, AUR62027974, AUR62028615, AUR62028738, AUR62028746, AUR62028947, AUR62029141, AUR62029142, AUR62029516, AUR62029901, AUR62029926, AUR62030185, AUR62030340, AUR62030632, AUR62031966, AUR62032496, AUR62032841, AUR62032950, AUR62032955, AUR62033249, AUR62033279, AUR62033583, AUR62033638, AUR62033842, AUR62033940, AUR62033992, AUR62034591, AUR62034614, AUR62034743, AUR62034953, AUR62035118, AUR62035223, AUR62035236, AUR62035520, AUR62035762, AUR62035839, AUR62035865, AUR62036043, AUR62036044, AUR62036718, AUR62037092, AUR62037641, AUR62037657, AUR62037846, AUR62037993, AUR62038008, AUR62038367, AUR62038677, AUR62039122, AUR62039130, AUR62039326, AUR62039462, AUR62039523, AUR62039546, AUR62039699, AUR62039784, AUR62040067, AUR62040116, AUR62040382, AUR62040483, AUR62040887, AUR62040896, AUR62041284, AUR62041416, AUR62041588, AUR62041840, AUR62042179, AUR62042589, AUR62042624, AUR62042693, AUR62043382, AUR62043726, AUR62044102, AUR62044244, AUR62044273, AUR62044310, AUR62044726, LOC110681673, LOC110681692, LOC110681710, LOC110681714, LOC110681722, LOC110681771, LOC110681797, LOC110681806, LOC110681864, LOC110681893, LOC110681916, LOC110681920, LOC110681932, LOC110681960, LOC110681973, LOC110681990, LOC110682104, LOC110682124, LOC110682128, LOC110682133, LOC110682148, LOC110682186, LOC110682188, LOC110682208, LOC110682252, LOC110682375, LOC110682443, LOC110682452, LOC110682479, LOC110682494, LOC110682507, LOC110682659, LOC110682679, LOC110682736, LOC110682737, LOC110682933, LOC110682987, LOC110683033, LOC110683034, LOC110683051, LOC110683094, LOC110683095, LOC110683155, LOC110683171, LOC110683223, LOC110683250, LOC110683260, LOC110683366, LOC110683394, LOC110683419, LOC110683436, LOC110683440, LOC110683503, LOC110683524, LOC110683528, LOC110683547, LOC110683549, LOC110683562, LOC110683880, LOC110683949, LOC110684002, LOC110684007, LOC110684055, LOC110684225, LOC110684236, LOC110684299, LOC110684308, LOC110684391, LOC110684394, LOC110684415, LOC110684630, LOC110684642, LOC110684699, LOC110684713, LOC110684791, LOC110684856, LOC110685324, LOC110685325, LOC110685327, LOC110685328, LOC110685341, LOC110685429, LOC110685603, LOC110685743, LOC110685750, LOC110685786, LOC110685801, LOC110685810, LOC110685879, LOC110685903, LOC110685928, LOC110686046, LOC110686097, LOC110686138, LOC110686152, LOC110686161, LOC110686173, LOC110686187, LOC110686360, LOC110686362, LOC110686394, LOC110686562, LOC110686850, LOC110687621, LOC110687738, LOC110687743, LOC110687941, LOC110687958, LOC110687972, LOC110687985, LOC110688075, LOC110688078, LOC110688135, LOC110688144, LOC110688169, LOC110688185, LOC110688205, LOC110688210, LOC110688224, LOC110688281, LOC110688286, LOC110688303, LOC110688317, LOC110688332, LOC110688346, LOC110688354, LOC110688356, LOC110688416, LOC110688543, LOC110688701, LOC110688716, LOC110688727, LOC110688730, LOC110688748, LOC110688806, LOC110688864, LOC110689150, LOC110689244, LOC110689264, LOC110689282, LOC110689304, LOC110689319, LOC110689320, LOC110689337, LOC110689346, LOC110689370, LOC110689372, LOC110689390, LOC110689564, LOC110689591, LOC110689602, LOC110689684, LOC110689692, LOC110689706, LOC110689717, LOC110689723, LOC110689768, LOC110689783, LOC110689796, LOC110690238, LOC110690292, LOC110690297, LOC110690308, LOC110690647, LOC110690753, LOC110691448, LOC110692120, LOC110692130, LOC110692313, LOC110692325, LOC110692343, LOC110692375, LOC110692418, LOC110692482, LOC110692523, LOC110692772, LOC110692794, LOC110692818, LOC110692837, LOC110692871, LOC110693270, LOC110693395, LOC110693468, LOC110693529, LOC110693531, LOC110693533, LOC110693547, LOC110693600, LOC110693605, LOC110693611, LOC110693613, LOC110693686, LOC110693700, LOC110693891, LOC110694082, LOC110694089, LOC110694125, LOC110694162, LOC110694240, LOC110694244, LOC110694404, LOC110694424, LOC110694463, LOC110694498, LOC110694596, LOC110694674, LOC110694697, LOC110694712, LOC110694732, LOC110694736, LOC110694740, LOC110694748, LOC110694750, LOC110694751, LOC110694752, LOC110694782, LOC110694961, LOC110695406, LOC110695411, LOC110696282, LOC110696381, LOC110696386, LOC110696423, LOC110696553, LOC110696565, LOC110696566, LOC110696595, LOC110696880, LOC110697499, LOC110697688, LOC110697690, LOC110697786, LOC110697800, LOC110697975, LOC110698020, LOC110698032, LOC110698132, LOC110698135, LOC110698430, LOC110698437, LOC110698439, LOC110698445, LOC110698448, LOC110698479, LOC110698499, LOC110698504, LOC110698568, LOC110698595, LOC110698614, LOC110698625, LOC110698660, LOC110698677, LOC110698725, LOC110698816, LOC110698873, LOC110698974, LOC110699024, LOC110699050, LOC110699059, LOC110699195, LOC110699197, LOC110699198, LOC110699209, LOC110699216, LOC110699228, LOC110699231, LOC110699284, LOC110699287, LOC110699288, LOC110699289, LOC110699328, LOC110699363, LOC110699563, LOC110699582, LOC110699635, LOC110699711, LOC110699924, LOC110699943, LOC110699950, LOC110699958, LOC110700051, LOC110700339, LOC110700375, LOC110700386, LOC110700395, LOC110700405, LOC110700413, LOC110700414, LOC110700451, LOC110700461, LOC110700462, LOC110700474, LOC110700549, LOC110700603, LOC110700612, LOC110700624, LOC110700674, LOC110700687, LOC110700721, LOC110700727, LOC110700785, LOC110700808, LOC110700925, LOC110700957, LOC110700985, LOC110701040, LOC110701104, LOC110701155, LOC110701176, LOC110701242, LOC110701277, LOC110701295, LOC110701322, LOC110701334, LOC110701458, LOC110701895, LOC110701945, LOC110701957, LOC110701960, LOC110701987, LOC110702003, LOC110702048, LOC110702073, LOC110702094, LOC110702106, LOC110702113, LOC110702117, LOC110702138, LOC110702164, LOC110702183, LOC110702190, LOC110702210, LOC110702254, LOC110702416, LOC110702444, LOC110702481, LOC110702484, LOC110702485, LOC110702521, LOC110702524, LOC110702556, LOC110702866, LOC110702963, LOC110703208, LOC110703214, LOC110703249, LOC110703293, LOC110703313, LOC110703579, LOC110703619, LOC110703709, LOC110703729, LOC110703806, LOC110703812, LOC110704160, LOC110704199, LOC110704472, LOC110704485, LOC110704566, LOC110704567, LOC110704609, LOC110704955, LOC110704981, LOC110704999, LOC110705046, LOC110705050, LOC110705070, LOC110705106, LOC110705112, LOC110705118, LOC110705119, LOC110705161, LOC110705188, LOC110705196, LOC110705422, LOC110705444, LOC110705462, LOC110705557, LOC110705575, LOC110705583, LOC110705598, LOC110705616, LOC110705650, LOC110705655, LOC110705694, LOC110705783, LOC110706070, LOC110706314, LOC110706356, LOC110706357, LOC110706374, LOC110706616, LOC110706636, LOC110706664, LOC110706665, LOC110706679, LOC110706686, LOC110706688, LOC110706726, LOC110706727, LOC110706803, LOC110706809, LOC110706812, LOC110706851, LOC110706869, LOC110706890, LOC110706896, LOC110706903, LOC110706942, LOC110707017, LOC110707095, LOC110707110, LOC110707140, LOC110707237, LOC110707265, LOC110707268, LOC110707299, LOC110707363, LOC110707486, LOC110707558, LOC110708375, LOC110708703, LOC110709060, LOC110709136, LOC110709142, LOC110709223, LOC110709227, LOC110709241, LOC110709274, LOC110709283, LOC110709299, LOC110709420, LOC110709480, LOC110709664, LOC110709682, LOC110709708, LOC110709709, LOC110709726, LOC110709730, LOC110709769, LOC110709784, LOC110709960, LOC110709963, LOC110709970, LOC110710093, LOC110710314, LOC110710325, LOC110710411, LOC110710456, LOC110710509, LOC110710527, LOC110710535, LOC110710553, LOC110710563, LOC110710572, LOC110710603, LOC110711085, LOC110711090, LOC110711105, LOC110711108, LOC110711231, LOC110711251, LOC110711262, LOC110711278, LOC110711406, LOC110711424, LOC110711480, LOC110711513, LOC110711543, LOC110711554, LOC110711610, LOC110711619, LOC110711641, LOC110711809, LOC110711820, LOC110711828, LOC110711834, LOC110711866, LOC110711873, LOC110711947, LOC110711950, LOC110711963, LOC110711993, LOC110712016, LOC110712032, LOC110712033, LOC110712316, LOC110712320, LOC110712391, LOC110712417, LOC110712424, LOC110712436, LOC110712456, LOC110712556, LOC110712582, LOC110712591, LOC110712592, LOC110712610, LOC110712734, LOC110712742, LOC110712749, LOC110712814, LOC110712816, LOC110712825, LOC110712834, LOC110712844, LOC110712887, LOC110712904, LOC110712959, LOC110713014, LOC110713135, LOC110713323, LOC110713460, LOC110713462, LOC110713558, LOC110713609, LOC110713846, LOC110713881, LOC110713884, LOC110713951, LOC110713985, LOC110714020, LOC110714073, LOC110714094, LOC110714170, LOC110714182, LOC110714183, LOC110714256, LOC110714346, LOC110714358, LOC110714571, LOC110714594, LOC110714762, LOC110714878, LOC110714929, LOC110715005, LOC110715024, LOC110715278, LOC110715298, LOC110715321, LOC110715711, LOC110715756, LOC110715797, LOC110715801, LOC110715805, LOC110715868, LOC110715893, LOC110715930, LOC110715934, LOC110715969, LOC110715974, LOC110715976, LOC110716244, LOC110716256, LOC110716262, LOC110716555, LOC110716696, LOC110716706, LOC110716826, LOC110716943, LOC110716963, LOC110717091, LOC110717251, LOC110717294, LOC110717359, LOC110717369, LOC110717411, LOC110717414, LOC110717418, LOC110717442, LOC110717458, LOC110717526, LOC110717554, LOC110717570, LOC110717632, LOC110717654, LOC110717661, LOC110717694, LOC110717708, LOC110717738, LOC110717752, LOC110717784, LOC110717936, LOC110717956, LOC110717994, LOC110718153, LOC110718200, LOC110718206, LOC110718230, LOC110718240, LOC110718262, LOC110718285, LOC110718338, LOC110718360, LOC110718362, LOC110718363, LOC110718370, LOC110718526, LOC110719231, LOC110719717, LOC110719784, LOC110719957, LOC110719991, LOC110720026, LOC110720393, LOC110720402, LOC110720403, LOC110720405, LOC110720408, LOC110720419, LOC110720438, LOC110720443, LOC110720454, LOC110720460, LOC110720865, LOC110720898, LOC110720919, LOC110720925, LOC110720939, LOC110721005, LOC110721006, LOC110721073, LOC110721086, LOC110721090, LOC110721095, LOC110721097, LOC110721099, LOC110721449, LOC110721471, LOC110721580, LOC110721588, LOC110721603, LOC110721609, LOC110721623, LOC110721664, LOC110721688, LOC110721791, LOC110721795, LOC110721809, LOC110721829, LOC110721833, LOC110721851, LOC110721870, LOC110721885, LOC110721904, LOC110721905, LOC110721922, LOC110722223, LOC110722228, LOC110722236, LOC110722286, LOC110722289, LOC110722294, LOC110722297, LOC110722303, LOC110722396, LOC110722399, LOC110722423, LOC110722428, LOC110722572, LOC110722611, LOC110722644, LOC110722654, LOC110722698, LOC110722736, LOC110722740, LOC110722763, LOC110722764, LOC110722789, LOC110722814, LOC110722819, LOC110722822, LOC110722891, LOC110722915, LOC110722916, LOC110723244, LOC110723309, LOC110723333, LOC110723620, LOC110724051, LOC110724390, LOC110724415, LOC110724571, LOC110724611, LOC110724612, LOC110724630, LOC110724691, LOC110724734, LOC110724781, LOC110724793, LOC110724810, LOC110724825, LOC110724845, LOC110724846, LOC110724874, LOC110724891, LOC110724952, LOC110724960, LOC110724961, LOC110725039, LOC110725120, LOC110725121, LOC110725264, LOC110725302, LOC110725303, LOC110725315, LOC110725575, LOC110725633, LOC110725639, LOC110725651, LOC110725764, LOC110725789, LOC110725791, LOC110725847, LOC110725849, LOC110725887, LOC110726079, LOC110726097, LOC110726253, LOC110726355, LOC110726369, LOC110726407, LOC110726421, LOC110726435, LOC110726445, LOC110726497, LOC110726729, LOC110726738, LOC110726750, LOC110727002, LOC110727059, LOC110727134, LOC110727146, LOC110727154, LOC110727183, LOC110727184, LOC110727239, LOC110727308, LOC110727313, LOC110727365, LOC110727432, LOC110727489, LOC110727853, LOC110727867, LOC110727927, LOC110727946, LOC110727961, LOC110728001, LOC110728021, LOC110728031, LOC110728039, LOC110728081, LOC110728133, LOC110728139, LOC110728145, LOC110728150, LOC110728153, LOC110728172, LOC110728173, LOC110728183, LOC110728199, LOC110728202, LOC110728204, LOC110728206, LOC110728215, LOC110728314, LOC110728317, LOC110728343, LOC110728420, LOC110728448, LOC110728505, LOC110728509, LOC110728525, LOC110728542, LOC110728543, LOC110728571, LOC110728584, LOC110728614, LOC110728719, LOC110728728, LOC110728752, LOC110728845, LOC110728973, LOC110729112, LOC110729161, LOC110729360, LOC110729370, LOC110729500, LOC110729568, LOC110729644, LOC110729710, LOC110729716, LOC110729741, LOC110729832, LOC110729874, LOC110730081, LOC110730114, LOC110730119, LOC110730138, LOC110730160, LOC110730190, LOC110730212, LOC110730236, LOC110730328, LOC110730395, LOC110730606, LOC110730754, LOC110730813, LOC110730839, LOC110730844, LOC110730872, LOC110730908, LOC110730942, LOC110731170, LOC110731198, LOC110731199, LOC110731241, LOC110731258, LOC110731284, LOC110731316, LOC110731330, LOC110731362, LOC110731394, LOC110731481, LOC110731521, LOC110731584, LOC110731588, LOC110731808, LOC110731875, LOC110731878, LOC110731938, LOC110731968, LOC110731977, LOC110732056, LOC110732265, LOC110732267, LOC110732271, LOC110732296, LOC110732298, LOC110732328, LOC110732353, LOC110732357, LOC110732359, LOC110732389, LOC110732480, LOC110732512, LOC110732532, LOC110732543, LOC110732587, LOC110732609, LOC110732611, LOC110732642, LOC110732672, LOC110732694, LOC110732714, LOC110732739, LOC110732822, LOC110733228, LOC110733305, LOC110733881, LOC110733915, LOC110733932, LOC110733955, LOC110734036, LOC110734091, LOC110734388, LOC110734389, LOC110734408, LOC110734416, LOC110734420, LOC110734423, LOC110734434, LOC110734467, LOC110734516, LOC110734541, LOC110734687, LOC110735008, LOC110735052, LOC110735068, LOC110735075, LOC110735086, LOC110735173, LOC110735398, LOC110735521, LOC110735841, LOC110736023, LOC110736107, LOC110736129, LOC110736158, LOC110736159, LOC110736161, LOC110736162, LOC110736163, LOC110736203, LOC110736310, LOC110736370, LOC110736434, LOC110736473, LOC110736499, LOC110736569, LOC110736625, LOC110736659, LOC110736796, LOC110736811, LOC110736865, LOC110736916, LOC110736930, LOC110736932, LOC110736947, LOC110736966, LOC110736989, LOC110737002, LOC110737015, LOC110737045, LOC110737059, LOC110737093, LOC110737112, LOC110737143, LOC110737158, LOC110737176, LOC110737571, LOC110737661, LOC110737699, LOC110737740, LOC110737759, LOC110737819, LOC110737865, LOC110737871, LOC110737893, LOC110737913, LOC110737921, LOC110737976, LOC110737986, LOC110738050, LOC110738065, LOC110738139, LOC110738145, LOC110738206, LOC110738208, LOC110738453, LOC110738499, LOC110738533, LOC110738570, LOC110738620, LOC110738644, LOC110738646, LOC110738656, LOC110738678, LOC110738706, LOC110738790, LOC110738867, LOC110738868, LOC110738898, LOC110738978, LOC110738994, LOC110739182, LOC110739185, LOC110739245, LOC110739342, LOC110739586, LOC110739865, LOC110739875, LOC110739883, LOC110739964, LOC110739966, LOC110740001, LOC110740027, LOC110740061, LOC110740063, LOC110740069, LOC110740076, LOC110740078, LOC110740087, LOC110740099, LOC110740109, LOC110740112, LOC110740304, LOC110740313
Oryza sativa Japonica Group genes: CPK13, CPK5, RBOHE, RBOHF